GDP-L-galactose biosynthesis

Organism: Eucalyptus grandis
Source: EgrandisCyc enzyme list, placed on PMN pathways by enzyme name (computationally predicted pathway/genome database)
The source copy stores no step order; order and directions below are inferred from shared metabolites.

Identifier: PWY-5115
Pathway class: GDP-sugar Biosynthesis
Linked pathways: GDP-α-D-mannose -> GDP-mannose biosynthesis; GDP-β-L-galactose -> L-ascorbate biosynthesis I (L-galactose pathway)
Evidence in the reference record: computational

Summary (from the reference record of this pathway):
General Information: GDP-L-galactose is a nucleotide-sugar that is used as biosynthetic precursor of L-galactosyl residues in polysaccharides and oligosaccharides in plants [PMID 15134748, 14991405]. The L-galactosyl residues of cell wall polysaccharides, as well as those of glycoproteins only represent relatively minor components of those compounds, which helps explain the relative scarcity of information available concerning their biosynthesis. Importantly, GDP-L-galactose is also used in L-ascorbate biosynthesis I (L-galactose pathway) in plants. Enzymatic steps: The key enzyme for the conversion of GDP-D-mannose to GDP-L-galactose is the bifunctional GDP-D-mannose 3",5"-epimerase (GME) which catalyzes the reversible, dual epimerization of GDP-D-mannose into both GDP-L-galactose and GDP-L-gulose [PMID 12954627, 16413588].

Steps:
1. GDP-β-L-gulose <=> GDP-α-D-mannose (EC 5.1.3; RXN-7771)
   no enzyme is linked to this step in the database
2. GDP-α-D-mannose <=> GDP-β-L-galactose (EC 5.1.3.18; RXN-1882)
   enzyme: GDP-D-mannose:GDP-L-gulose epimerase, encoded by Eucgr.H04339, Eucgr.B02118

Genes (2): Eucgr.H04339, Eucgr.B02118
